Pathway: Carbon fixation in photosynthetic organisms - Campylobacter jejuni subsp. jejuni NCTC 11168 = ATCC 700819
KEGG pathway cje00710
Organism: Campylobacter jejuni subsp. jejuni NCTC 11168 = ATCC 700819 (Prokaryotes > Bacteria > Campylobacterota > Campylobacter)
Projected from a reference pathway through KEGG orthologs, so not all of it need apply to this organism.
Class: Metabolism > Energy metabolism

Reductive pentose phosphate cycle (Calvin cycle) (module M00165, partly present)
1) CO2 + D-Ribulose 1,5-bisphosphate => 3-Phospho-D-glycerate. Reaction R00024. No gene is listed for this step.
2) 3-Phospho-D-glycerate => 3-Phospho-D-glyceroyl phosphate. ATP + 3-Phospho-D-glycerate <=> ADP + 3-Phospho-D-glyceroyl phosphate (R01512, EC 2.7.2.3). Catalysed by phosphoglycerate kinase: pgk (Cj1402c).
3) 3-Phospho-D-glyceroyl phosphate => D-Glyceraldehyde 3-phosphate. D-Glyceraldehyde 3-phosphate + Orthophosphate + NAD+ <=> 3-Phospho-D-glyceroyl phosphate + NADH + H+ (R01061, EC 1.2.1.12). Catalysed by glyceraldehyde 3-phosphate dehydrogenase (phosphorylating): gapA (Cj1403c).
4) D-Glyceraldehyde 3-phosphate <=> Glycerone phosphate (R01015, EC 5.3.1.1). Catalysed by triosephosphate isomerase (TIM): tpiA (Cj1401c).
5) D-Glyceraldehyde 3-phosphate + Glycerone phosphate => D-Fructose 1,6-bisphosphate. D-Fructose 1,6-bisphosphate <=> Glycerone phosphate + D-Glyceraldehyde 3-phosphate (R01068, EC 4.1.2.13). Catalysed by fructose-bisphosphate aldolase, class II: fba (Cj0597).
6) D-Fructose 1,6-bisphosphate => D-Fructose 6-phosphate. D-Fructose 1,6-bisphosphate + H2O <=> D-Fructose 6-phosphate + Orthophosphate (R00762, EC 3.1.3.11). Catalysed by fructose-1,6-bisphosphatase I: fbp (Cj0840c).
7) D-Fructose 6-phosphate + D-Glyceraldehyde 3-phosphate <=> D-Erythrose 4-phosphate + D-Xylulose 5-phosphate (R01067, EC 2.2.1.1). Catalysed by transketolase: tkt (Cj1645).
8) D-Erythrose 4-phosphate + Glycerone phosphate => Sedoheptulose 1,7-bisphosphate. Sedoheptulose 1,7-bisphosphate <=> Glycerone phosphate + D-Erythrose 4-phosphate (R01829, EC 4.1.2.13). Catalysed by fructose-bisphosphate aldolase, class II: fba.
9) From the product of step 7: D-Erythrose 4-phosphate + D-Fructose 6-phosphate => Sedoheptulose 7-phosphate + D-Glyceraldehyde 3-phosphate. Sedoheptulose 7-phosphate + D-Glyceraldehyde 3-phosphate <=> D-Erythrose 4-phosphate + D-Fructose 6-phosphate (R08575, EC 2.2.1.2). Catalysed by transaldolase: tal (Cj0281c).
10) From the product of step 8: Sedoheptulose 1,7-bisphosphate => Sedoheptulose 7-phosphate. Reaction R01845. No gene is listed for this step.
11) Sedoheptulose 7-phosphate + D-Glyceraldehyde 3-phosphate <=> D-Ribose 5-phosphate + D-Xylulose 5-phosphate (R01641, EC 2.2.1.1). Catalysed by transketolase: tkt.
12) D-Ribose 5-phosphate <=> D-Ribulose 5-phosphate (R01056, EC 5.3.1.6). Catalysed by ribose 5-phosphate isomerase B: rpiB (Cj0925).
13) From the product of step 11: D-Xylulose 5-phosphate => D-Ribulose 5-phosphate. D-Ribulose 5-phosphate <=> D-Xylulose 5-phosphate (R01529, EC 5.1.3.1). Catalysed by ribulose-phosphate 3-epimerase: rep (Cj0451).
14) D-Ribulose 5-phosphate => D-Ribulose 1,5-bisphosphate. Reaction R01523. No gene is listed for this step.

Further reactions
  Oxaloacetate => (S)-Malate. (S)-Malate + NAD+ <=> Oxaloacetate + NADH + H+ (R00342, EC 1.1.1.37). Catalysed by malate dehydrogenase: mdh (Cj0532).
  (S)-Malate => Pyruvate. (S)-Malate + NAD+ <=> Pyruvate + CO2 + NADH + H+ (R00214, EC 1.1.1.38). Catalysed by malate dehydrogenase (oxaloacetate-decarboxylating): Cj1287c.
  Oxaloacetate => Phosphoenolpyruvate. ATP + Oxaloacetate <=> ADP + Phosphoenolpyruvate + CO2 (R00341, EC 4.1.1.49). Catalysed by phosphoenolpyruvate carboxykinase (ATP): pckA (Cj0932c).
  (S)-Malate <=> Pyruvate + CO2. (S)-Malate + NADP+ <=> Pyruvate + CO2 + NADPH + H+ (R00216, EC 1.1.1.40). Catalysed by malate dehydrogenase (oxaloacetate-decarboxylating)(NADP+): Cj1287c.
